Organism: Musa acuminata
Source: MapMan bin assignment (PLAZA 5.0)

Genes assigned to this bin (1):
- Ma03_g17950

MapMan bin: Cell cycle organisation > DNA replication > elongation > DNA polymerase alpha complex > replication fork tethering component POLA2
Identifier: 13.2.3.1.2
Parent bin: Cell cycle organisation > DNA replication > elongation > DNA polymerase alpha complex
